One subsystem of AGORA2 Alistipes onderdonkii ERR2221102, a genome-scale metabolic model of Alistipes onderdonkii ERR2221102, version 2.01: 13 reactions and 7 genes.

1. 1-deoxy-D-xylulose 5-phosphate synthase, EC 4.1.3.37
   Glyceraldehyde 3-phosphate + proton + Pyruvate → Carbon dioxide + 1-deoxy-D-xylulose 5-phosphate  (cytosol)
   Genes: ERR2221102.contigs.RAST.CDS.2271
   MetaNetX MNXR55306

2. 1-deoxy-D-xylulose reductoisomerase, reversible, EC 1.1.1.267
   1-deoxy-D-xylulose 5-phosphate + proton + Nicotinamide adenine dinucleotide phosphate - reduced ⇌ 2-C-methyl-D-erythritol 4-phosphate + Nicotinamide adenine dinucleotide phosphate  (cytosol)
   Genes: ERR2221102.contigs.RAST.CDS.1237
   MetaNetX MNXR1818

3. 2-C-methyl-D-erythritol 4-phosphate cytidylyltransferase, EC 2.7.7.60
   2-C-methyl-D-erythritol 4-phosphate + CTP + proton → 4-(cytidine 5-diphospho)-2-C-methyl-D-erythritol + Diphosphate  (cytosol)
   Genes: ERR2221102.contigs.RAST.CDS.680
   MetaNetX MNXR69431

4. 4-(cytidine 5-diphospho)-2-C-methyl-D-erythritol kinase, EC 2.7.1.148
   4-(cytidine 5-diphospho)-2-C-methyl-D-erythritol + ATP → 2-phospho-4-(cytidine 5-diphospho)-2-C-methyl-D-erythritol + ADP + proton  (cytosol)
   Genes: ERR2221102.contigs.RAST.CDS.659
   MetaNetX MNXR1102

5. 2-C-methyl-D-erythritol 2,4-cyclodiphosphate synthase, EC 4.6.1.12
   2-phospho-4-(cytidine 5-diphospho)-2-C-methyl-D-erythritol → 2-C-methyl-D-erythritol 2,4-cyclodiphosphate + CMP  (cytosol)
   Genes: ERR2221102.contigs.RAST.CDS.2848
   MetaNetX MNXR3474

6. 2C-methyl-D-erythritol 2,4 cyclodiphosphate dehydratase, EC 1.17.7.1
   2-C-methyl-D-erythritol 2,4-cyclodiphosphate + Nicotinamide adenine dinucleotide - reduced → 1-hydroxy-2-methyl-2-(E)-butenyl 4-diphosphate + Water + Nicotinamide adenine dinucleotide  (cytosol)
   Genes: ERR2221102.contigs.RAST.CDS.2238
   MetaNetX MNXR55700

7. 1-hydroxy-2-methyl-2-(E)-butenyl 4-diphosphate reductase (dmpp), EC 1.17.1.2
   1-hydroxy-2-methyl-2-(E)-butenyl 4-diphosphate + proton + Nicotinamide adenine dinucleotide - reduced → Dimethylallyl diphosphate + Water + Nicotinamide adenine dinucleotide  (cytosol)
   Genes: ERR2221102.contigs.RAST.CDS.2151
   MetaNetX MNXR68731

8. 4-hydroxy-3-methylbut-2-enyl diphosphate reductase (NADP), reversible, EC 1.17.1.2
   1-hydroxy-2-methyl-2-(E)-butenyl 4-diphosphate + proton + Nicotinamide adenine dinucleotide phosphate - reduced ⇌ Dimethylallyl diphosphate + Water + Nicotinamide adenine dinucleotide phosphate  (cytosol)
   Genes: ERR2221102.contigs.RAST.CDS.2151
   MetaNetX MNXR71767

9. 1-hydroxy-2-methyl-2-(E)-butenyl 4-diphosphate reductase (ipdp), EC 1.17.1.2
   1-hydroxy-2-methyl-2-(E)-butenyl 4-diphosphate + proton + Nicotinamide adenine dinucleotide - reduced → Water + Isopentenyl diphosphate + Nicotinamide adenine dinucleotide  (cytosol)
   Genes: ERR2221102.contigs.RAST.CDS.2151
   MetaNetX MNXR55660

10. all-trans-Heptaprenyltransferase, EC 2.5.1.90
   all-trans-Heptaprenyl diphosphate + Isopentenyl diphosphate → all-trans-Octaprenyl diphosphate + Diphosphate  (cytosol)
   MetaNetX MNXR74518

11. trans-hexaprenyltranstransferase, EC 2.5.1.30
   all-trans-Hexaprenyl diphosphate + Isopentenyl diphosphate → all-trans-Heptaprenyl diphosphate + Diphosphate  (cytosol)
   MetaNetX MNXR69238

12. Hexaprenyl-pyrophosphate-synthase, EC 2.5.1.83
   Farnesyl diphosphate + 3 Isopentenyl diphosphate → all-trans-Hexaprenyl diphosphate + 3 Diphosphate  (cytosol)
   MetaNetX MNXR57406

13. isopentenyl-diphosphateNAD(P)+ oxidoreductase, EC 1.17.1.2
   1-hydroxy-2-methyl-2-(E)-butenyl 4-diphosphate + proton + Nicotinamide adenine dinucleotide phosphate - reduced → Water + Isopentenyl diphosphate + Nicotinamide adenine dinucleotide phosphate  (cytosol)
   Genes: ERR2221102.contigs.RAST.CDS.2151
   MetaNetX MNXR57060

Genes: ERR2221102.contigs.RAST.CDS.659, ERR2221102.contigs.RAST.CDS.2151, ERR2221102.contigs.RAST.CDS.1237, ERR2221102.contigs.RAST.CDS.2271, ERR2221102.contigs.RAST.CDS.2238, ERR2221102.contigs.RAST.CDS.2848, ERR2221102.contigs.RAST.CDS.680

Subsystem: Terpenoid backbone biosynthesis